Fatty acid metabolism in Dasyornis broadbenti

Class: Lipid metabolism. Proteins placed by automatic annotation (unreviewed entries).

Member: palmitoyl-CoA hydrolase (EC 3.1.2.2). Genes: Acot11 (DASBRO_R04692, A0A7K6HHA3)
  hexadecanoyl-CoA + H2O = hexadecanoate + CoA + H(+) [RHEA:16645]
  tetradecanoyl-CoA + H2O = tetradecanoate + CoA + H(+) [RHEA:40119]
  dodecanoyl-CoA + H2O = dodecanoate + CoA + H(+) [RHEA:30135]
  butanoyl-CoA + H2O = butanoate + CoA + H(+) [RHEA:40111]
Other members. Genes: Tmem189 (DASBRO_R05283, A0A7K6HIR5)
